Organism: Caloramator mitchellensis. Proteins placed by automatic annotation (unreviewed entries).

Member. Genes: hypF (ABG79_01600, A0A0R3JSY3)
  C-terminal L-cysteinyl-[HypE protein] + carbamoyl phosphate + ATP + H2O = C-terminal S-carboxamide-L-cysteinyl-[HypE protein] + AMP + phosphate + diphosphate + H(+) [RHEA:55636]

Pathway: [NiFe] hydrogenase maturation (protein modification) in Caloramator mitchellensis.
